L-arginine degradation via AST pathway in Legionella adelaidensis

Class: Amino-acid degradation. Proteins placed by automatic annotation (unreviewed entries).

Sub-pathway: L-glutamate and succinate from L-arginine
Step 2 of 5: N-succinylarginine dihydrolase (EC 3.5.3.23). Genes: astB (Lade_0624, A0A0W0R4M0)
  N(2)-succinyl-L-arginine + 2 H2O + 2 H(+) = N(2)-succinyl-L-ornithine + 2 NH4(+) + CO2 [RHEA:19533]
